Thiamine diphosphate biosynthesis in Neolewinella marina

Class: Cofactor biosynthesis. Proteins placed by automatic annotation (unreviewed entries).

Sub-pathway: thiamine diphosphate from thiamine phosphate
Step 1 of 1: thiamine-phosphate kinase (EC 2.7.4.16). Genes: thiL (CGL56_16605, A0A2G0CBT8)
  thiamine phosphate + ATP = thiamine diphosphate + ADP [RHEA:15913]
